28644.t000031 targets
Ricinus communis, PlantRegMap

Method: promoter scan with the factor's binding motif, no further support

Genes with the motif in their promoter (466):
27383.t000008, 27390.t000001, 27431.t000001, 27431.t000011, 27442.t000003, 27446.t000009, 27446.t000010, 27504.t000002, 27504.t000034, 27504.t000035, 27561.t000004, 27568.t000006, 27580.t000001, 27585.t000008, 27629.t000003, 27637.t000005, 27653.t000001, 27672.t000004, 27675.t000002, 27699.t000013, 27719.t000004, 27739.t000001, 27749.t000004, 27813.t000002, 27866.t000011,
27883.t000002, 27985.t000049, 28020.t000001, 28043.t000003, 28119.t000002, 28119.t000003, 28124.t000007, 28180.t000009, 28226.t000028, 28304.t000009, 28325.t000001, 28333.t000019, 28356.t000001, 28373.t000004, 28374.t000003, 28401.t000002, 28435.t000001, 28435.t000002, 28455.t000018, 28470.t000021, 28506.t000004, 28554.t000001, 28555.t000001, 28555.t000002, 28563.t000005,
28565.t000013, 28592.t000011, 28640.t000001, 28650.t000010, 28839.t000002, 28842.t000022, 28842.t000023, 28851.t000004, 28941.t000002, 28942.t000001, 28943.t000001, 28944.t000004, 28959.t000005, 28966.t000020, 28998.t000001, 29017.t000003, 29022.t000002, 29022.t000003, 29029.t000005, 29044.t000001, 29050.t000003, 29056.t000004, 29056.t000005, 29100.t000007, 29129.t000002,
29132.t000001, 29132.t000002, 29168.t000020, 29216.t000005, 29270.t000002, 29308.t000003, 29308.t000011, 29333.t000018, 29340.t000001, 29346.t000006, 29365.t000001, 29428.t000001, 29489.t000005, 29506.t000007, 29588.t000039, 29591.t000009, 29610.t000004, 29633.t000018, 29633.t000041, 29636.t000015, 29644.t000009, 29646.t000007, 29646.t000041, 29646.t000052, 29647.t000027,
29647.t000120, 29648.t000098, 29648.t000101, 29656.t000015, 29661.t000012, 29676.t000034, 29693.t000018, 29700.t000012, 29703.t000036, 29705.t000003, 29705.t000021, 29709.t000063, 29726.t000115, 29726.t000197, 29726.t000215, 29729.t000082, 29734.t000007, 29736.t000004, 29737.t000016, 29737.t000027, 29737.t000054, 29737.t000065, 29739.t000129, 29739.t000130, 29739.t000215,
29739.t000216, 29757.t000045, 29758.t000040, 29794.t000166, 29801.t000071, 29801.t000152, 29805.t000035, 29806.t000045, 29807.t000014, 29813.t000085, 29816.t000023, 29818.t000001, 29822.t000119, 29823.t000013, 29825.t000019, 29827.t000001, 29827.t000057, 29827.t000120, 29835.t000020, 29841.t000093, 29841.t000132, 29841.t000138, 29841.t000142, 29842.t000167, 29844.t000039,
29844.t000145, 29848.t000202, 29848.t000222, 29850.t000010, 29869.t000036, 29872.t000012, 29883.t000038, 29883.t000080, 29883.t000093, 29883.t000098, 29889.t000094, 29889.t000167, 29904.t000038, 29904.t000068, 29908.t000159, 29908.t000160, 29908.t000301, 29912.t000259, 29912.t000275, 29917.t000025, 29917.t000052, 29933.t000008, 29933.t000048, 29940.t000006, 29942.t000016,
29942.t000017, 29943.t000007, 29955.t000010, 29957.t000050, 29966.t000011, 29982.t000011, 29983.t000035, 29983.t000076, 29986.t000010, 29986.t000072, 29991.t000039, 29994.t000026, 30008.t000041, 30009.t000019, 30032.t000020, 30045.t000024, 30055.t000080, 30059.t000022, 30063.t000003, 30065.t000033, 30066.t000011, 30066.t000012, 30073.t000003, 30073.t000073, 30073.t000084,
30076.t000051, 30076.t000173, 30078.t000079, 30078.t000110, 30100.t000004, 30128.t000125, 30128.t000221, 30128.t000357, 30128.t000414, 30131.t000142, 30138.t000047, 30138.t000170, 30138.t000172, 30146.t000034, 30146.t000037, 30146.t000038, 30146.t000039, 30147.t000027, 30147.t000107, 30147.t000376, 30147.t000397, 30147.t000401, 30147.t000707, 30152.t000036, 30152.t000037,
30154.t000020, 30156.t000016, 30167.t000001, 30167.t000008, 30167.t000009, 30169.t000137, 30169.t000394, 30170.t000158, 30170.t000164, 30170.t000458, 30170.t000474, 30174.t000020, 30174.t000029, 30174.t000152, 30174.t000209, 30174.t000211, 30174.t000337, 30174.t000507, 30186.t000015, 30189.t000037, 30190.t000157, 30190.t000173, 30190.t000183, 30190.t000196, 30190.t000386,
30190.t000507, 30204.t000051, 30209.t000007, 30225.t000054, 30226.t000021, 30357.t000001, 30388.t000001, 30462.t000001, 30488.t000001, 30521.t000001, 30575.t000001, 30609.t000001, 30636.t000001, 30659.t000001, 30710.t000001, 30753.t000001, 30775.t000001, 30818.t000002, 30836.t000001, 30892.t000001, 30892.t000002, 30939.t000001, 30955.t000001, 31025.t000002, 31058.t000001,
31062.t000002, 31110.t000001, 31120.t000002, 31129.t000001, 31346.t000001, 31427.t000001, 31603.t000001, 31655.t000001, 31678.t000001, 31711.t000001, 31730.t000001, 31730.t000002, 31730.t000003, 31795.t000002, 31885.t000002, 31902.t000002, 31973.t000001, 32213.t000001, 32213.t000002, 32227.t000001, 32281.t000001, 32464.t000001, 32496.t000004, 32509.t000002, 32665.t000002,
32670.t000001, 32758.t000001, 32810.t000002, 32823.t000001, 32823.t000002, 32891.t000001, 33001.t000002, 33079.t000002, 33080.t000001, 33128.t000001, 33160.t000002, 33190.t000001, 33210.t000002, 33309.t000003, 33315.t000001, 33316.t000001, 33407.t000002, 33505.t000002, 33507.t000001, 33591.t000001, 33605.t000001, 33625.t000001, 33645.t000001, 33699.t000002, 33901.t000001,
33958.t000002, 33958.t000003, 33987.t000001, 34166.t000002, 34259.t000002, 34270.t000002, 34330.t000001, 34340.t000002, 34522.t000002, 34577.t000002, 34637.t000002, 34644.t000001, 34734.t000002, 34735.t000003, 34973.t000001, 34984.t000001, 35096.t000001, 35102.t000002, 35107.t000001, 35272.t000002, 35328.t000001, 35383.t000001, 35434.t000002, 35518.t000001, 35518.t000002,
35595.t000001, 35661.t000001, 35681.t000001, 35826.t000002, 35908.t000002, 35920.t000001, 36010.t000001, 36028.t000002, 36028.t000003, 36344.t000001, 36395.t000002, 36466.t000001, 36466.t000002, 36472.t000001, 36472.t000002, 36891.t000001, 37353.t000001, 37353.t000002, 37482.t000001, 37482.t000002, 37571.t000001, 37586.t000001, 37784.t000001, 37798.t000001, 37884.t000001,
38404.t000001, 38840.t000001, 39396.t000001, 39417.t000001, 39803.t000001, 39948.t000001, 39948.t000002, 40142.t000003, 40467.t000001, 40583.t000001, 40938.t000002, 40987.t000001, 41348.t000001, 41420.t000001, 42000.t000001, 42000.t000002, 42064.t000002, 42068.t000001, 42352.t000001, 42682.t000001, 43183.t000002, 43366.t000001, 43408.t000001, 43459.t000001, 43643.t000001,
44362.t000001, 44427.t000001, 44849.t000001, 45140.t000001, 45324.t000001, 45344.t000001, 45385.t000001, 46385.t000002, 46385.t000003, 46640.t000001, 46755.t000001, 47285.t000001, 47285.t000002, 47514.t000001, 47961.t000001, 48468.t000001, 48823.t000001, 49274.t000001, 49728.t000001, 49906.t000001, 49961.t000002, 50224.t000002, 50236.t00001, 50285.t000001, 50522.t000001,
52278.t000001, 52283.t000002, 52703.t000002, 52783.t000002, 53118.t000001, 53229.t000001, 53644.t000001, 53869.t000001, 53869.t000002, 53986.t000001, 54100.t000002, 54171.t000001, 54260.t000002, 54425.t000002, 54659.t000002, 55223.t000002, 55237.t000001, 55436.t000001, 55592.t000001, 55721.t000001, 55721.t000002, 56001.t000001, 56017.t000001, 56747.t000001, 56871.t000001,
57154.t000001, 57574.t000002, 57653.t000001, 57784.t000002, 57794.t000002, 58219.t000001, 58219.t000002, 58811.t000001, 58844.t000001, 59145.t000001, 59145.t000002, 59570.t000001, 59661.t000001, 59806.t000001, 59831.t000001, 60495.t000001
